MapMan bin: Coenzyme metabolism > NAD/NADP biosynthesis > de-novo pathway
Species: Helianthus annuus
Database: MapMan bin assignment (PLAZA 5.0)
Identifier: 7.9.1
Parent bin: Coenzyme metabolism > NAD/NADP biosynthesis
Child terms with annotated genes: Coenzyme metabolism > NAD/NADP biosynthesis > de-novo pathway > aspartate oxidase (1); Coenzyme metabolism > NAD/NADP biosynthesis > de-novo pathway > quinolinate synthase (1); Coenzyme metabolism > NAD/NADP biosynthesis > de-novo pathway > quinolinate phosphoribosyl transferase (1)

Coenzyme metabolism > NAD/NADP biosynthesis > de-novo pathway > aspartate oxidase (1):
- HanXRQChr15g0465291

Coenzyme metabolism > NAD/NADP biosynthesis > de-novo pathway > quinolinate synthase (1):
- HanXRQChr16g0504771

Coenzyme metabolism > NAD/NADP biosynthesis > de-novo pathway > quinolinate phosphoribosyl transferase (1):
HanXRQChr15g0488661
